CTP biosynthesis via salvage pathway in Hanseniaspora uvarum

Class: Pyrimidine metabolism. Proteins placed by automatic annotation (unreviewed entries).

Sub-pathway: CTP from cytidine
Step 1 of 3: uridine/cytidine kinase (EC 2.7.1.48). Genes: AWRI3580_g3488 (A0A1E5RCI5)
  uridine + ATP = UMP + ADP + H(+) [RHEA:16825]
  cytidine + ATP = CMP + ADP + H(+) [RHEA:24674]
